Molybdopterin biosynthesis in Cohnella lubricantis

Class: Cofactor biosynthesis. Proteins placed by automatic annotation (unreviewed entries).

Member: molybdopterin molybdotransferase (EC 2.10.1.1). Genes: H4Q31_04175 (A0A841TDI7)
  adenylyl-molybdopterin + molybdate = Mo-molybdopterin + AMP + H(+) [RHEA:35047]
Member: GTP 3',8-cyclase (EC 4.1.99.22). Genes: moaA (H4Q31_09430, A0A841TBQ0)
  GTP + AH2 + S-adenosyl-L-methionine = (8S)-3',8-cyclo-7,8-dihydroguanosine 5'-triphosphate + 5'-deoxyadenosine + L-methionine + A + H(+) [RHEA:49576]
Member: cyclic pyranopterin monophosphate synthase (EC 4.6.1.17). Genes: moaC (H4Q31_04165, A0A841T8W4)
  (8S)-3',8-cyclo-7,8-dihydroguanosine 5'-triphosphate = cyclic pyranopterin phosphate + diphosphate [RHEA:49580]
Other members. Genes: H4Q31_07365 (A0A841T6H7)
